Organism: Petunia inflata
Source: PlantRegMap
Method: promoter scan with the factor's binding motif, no further support

Genes with the motif in their promoter (883):
Peinf101Ctg12467719g00001, Peinf101Ctg12983837g00001, Peinf101Ctg13254692g00001, Peinf101Ctg13295872g00001, Peinf101Ctg13308300g00001, Peinf101Ctg13365598g00002, Peinf101Ctg13528130g00002, Peinf101Ctg13545858g00001, Peinf101Ctg13607140g00001, Peinf101Ctg13632445g00001, Peinf101Ctg13705741g00004, Peinf101Ctg13731160g00004, Peinf101Ctg13740125g00002, Peinf101Ctg13777030g00003, Peinf101Ctg13795967g00003, Peinf101Scf00001g11030, Peinf101Scf00001g15019, Peinf101Scf00001g17029, Peinf101Scf00001g23004, Peinf101Scf00001g23027, Peinf101Scf00001g24008, Peinf101Scf00001g27019, Peinf101Scf00011g03011, Peinf101Scf00013g04003, Peinf101Scf00013g12013,
Peinf101Scf00015t05001, Peinf101Scf00017g00007, Peinf101Scf00017g01012, Peinf101Scf00019g06018, Peinf101Scf00019g13004, Peinf101Scf00019g18005, Peinf101Scf00019g20009, Peinf101Scf00023g03008, Peinf101Scf00026g01005, Peinf101Scf00030g04020, Peinf101Scf00030g07002, Peinf101Scf00032g04019, Peinf101Scf00032t22001, Peinf101Scf00035g31008, Peinf101Scf00035t07004, Peinf101Scf00037g01003, Peinf101Scf00038g01014, Peinf101Scf00038g01017, Peinf101Scf00039g08009, Peinf101Scf00039g23022, Peinf101Scf00041g07001, Peinf101Scf00042g04004, Peinf101Scf00044g11012, Peinf101Scf00046g07021, Peinf101Scf00049t16002,
Peinf101Scf00049t16008, Peinf101Scf00050g06016, Peinf101Scf00051g05030, Peinf101Scf00055g07017, Peinf101Scf00055g14020, Peinf101Scf00057g09001, Peinf101Scf00059g06019, Peinf101Scf00060g11008, Peinf101Scf00061g04014, Peinf101Scf00061t03001, Peinf101Scf00062g04017, Peinf101Scf00062g05005, Peinf101Scf00062g08020, Peinf101Scf00064g03006, Peinf101Scf00066g02042, Peinf101Scf00067g09016, Peinf101Scf00068g00006, Peinf101Scf00070g00017, Peinf101Scf00071g07002, Peinf101Scf00071g19004, Peinf101Scf00073g02031, Peinf101Scf00073g04025, Peinf101Scf00076g16009, Peinf101Scf00077t08001, Peinf101Scf00077t08002,
Peinf101Scf00078g04020, Peinf101Scf00082g07005, Peinf101Scf00084g01004, Peinf101Scf00085g02003, Peinf101Scf00085g26003, Peinf101Scf00086g06009, Peinf101Scf00086g07008, Peinf101Scf00095g11034, Peinf101Scf00099g03003, Peinf101Scf00100g02003, Peinf101Scf00100g09005, Peinf101Scf00101g05014, Peinf101Scf00102g14003, Peinf101Scf00102g14007, Peinf101Scf00102g41003, Peinf101Scf00102t40001, Peinf101Scf00107g05008, Peinf101Scf00113g03009, Peinf101Scf00116g11019, Peinf101Scf00120g01013, Peinf101Scf00120g07009, Peinf101Scf00120g12015, Peinf101Scf00123g09010, Peinf101Scf00123g13012, Peinf101Scf00125g09014,
Peinf101Scf00125g12036, Peinf101Scf00129g04023, Peinf101Scf00131g07001, Peinf101Scf00131g11012, Peinf101Scf00132g02014, Peinf101Scf00137g02011, Peinf101Scf00137g04012, Peinf101Scf00140g22015, Peinf101Scf00140g22016, Peinf101Scf00142g06013, Peinf101Scf00148g05013, Peinf101Scf00150g12004, Peinf101Scf00151g02002, Peinf101Scf00151g06007, Peinf101Scf00151g07006, Peinf101Scf00151g07008, Peinf101Scf00151g11012, Peinf101Scf00151g12017, Peinf101Scf00151g14014, Peinf101Scf00152g12004, Peinf101Scf00154g00018, Peinf101Scf00159g01001, Peinf101Scf00166g12005, Peinf101Scf00168g01001, Peinf101Scf00168g11017,
Peinf101Scf00168g19011, Peinf101Scf00169g22008, Peinf101Scf00169g24005, Peinf101Scf00170g03001, Peinf101Scf00171g05013, Peinf101Scf00175g07014, Peinf101Scf00175g11020, Peinf101Scf00175g19010, Peinf101Scf00176g03015, Peinf101Scf00179g09008, Peinf101Scf00181g05007, Peinf101Scf00181g06012, Peinf101Scf00182t05001, Peinf101Scf00184g01021, Peinf101Scf00187g05025, Peinf101Scf00191g28013, Peinf101Scf00191g37020, Peinf101Scf00192g00018, Peinf101Scf00193g16012, Peinf101Scf00197g29005, Peinf101Scf00197g32018, Peinf101Scf00198g01013, Peinf101Scf00199g15006, Peinf101Scf00206g07001, Peinf101Scf00210g01003,
Peinf101Scf00211g03002, Peinf101Scf00214g10001, Peinf101Scf00221g07018, Peinf101Scf00221g11018, Peinf101Scf00221t08001, Peinf101Scf00222g04018, Peinf101Scf00228g02005, Peinf101Scf00229g16010, Peinf101Scf00251g22002, Peinf101Scf00252g00006, Peinf101Scf00252g03019, Peinf101Scf00255g00017, Peinf101Scf00255g05023, Peinf101Scf00255g06065, Peinf101Scf00255g11037, Peinf101Scf00255g11047, Peinf101Scf00255t05002, Peinf101Scf00256g03011, Peinf101Scf00256g09002, Peinf101Scf00256g11003, Peinf101Scf00259g03017, Peinf101Scf00260g15009, Peinf101Scf00261g05010, Peinf101Scf00261g07020, Peinf101Scf00261g13017,
Peinf101Scf00261t12003, Peinf101Scf00264g03010, Peinf101Scf00265g03028, Peinf101Scf00265g04016, Peinf101Scf00267g20008, Peinf101Scf00276g01014, Peinf101Scf00278t05003, Peinf101Scf00284g03022, Peinf101Scf00289g12006, Peinf101Scf00290g00002, Peinf101Scf00290g02028, Peinf101Scf00293g05016, Peinf101Scf00295g06014, Peinf101Scf00295g07006, Peinf101Scf00301g02015, Peinf101Scf00303g04004, Peinf101Scf00304g09009, Peinf101Scf00310t05002, Peinf101Scf00311g04003, Peinf101Scf00311g04016, Peinf101Scf00316g07007, Peinf101Scf00317g00006, Peinf101Scf00317g01004, Peinf101Scf00318g03008, Peinf101Scf00318g13002,
Peinf101Scf00325g00004, Peinf101Scf00336g21001, Peinf101Scf00336g23001, Peinf101Scf00336g23028, Peinf101Scf00337g04026, Peinf101Scf00337g04030, Peinf101Scf00337g04031, Peinf101Scf00347g04002, Peinf101Scf00357g02025, Peinf101Scf00358g03012, Peinf101Scf00359g00017, Peinf101Scf00359g01026, Peinf101Scf00359g01040, Peinf101Scf00360g00014, Peinf101Scf00361g09001, Peinf101Scf00363g03004, Peinf101Scf00368g04001, Peinf101Scf00371g00001, Peinf101Scf00371g01021, Peinf101Scf00371g01022, Peinf101Scf00372g02004, Peinf101Scf00372g03018, Peinf101Scf00373g19002, Peinf101Scf00373g27004, Peinf101Scf00373g38003,
Peinf101Scf00376g00019, Peinf101Scf00384g01002, Peinf101Scf00384g08003, Peinf101Scf00384g08035, Peinf101Scf00392g01016, Peinf101Scf00393g04002, Peinf101Scf00397g00003, Peinf101Scf00400t06001, Peinf101Scf00403g04002, Peinf101Scf00403g07008, Peinf101Scf00404g00011, Peinf101Scf00404g00014, Peinf101Scf00406g02001, Peinf101Scf00415g03010, Peinf101Scf00415g11020, Peinf101Scf00415g15017, Peinf101Scf00416g20013, Peinf101Scf00423g05008, Peinf101Scf00423g16002, Peinf101Scf00423g17013, Peinf101Scf00427g16020, Peinf101Scf00428g01010, Peinf101Scf00434g02022, Peinf101Scf00438g01001, Peinf101Scf00438g01024,
Peinf101Scf00441g00012, Peinf101Scf00442g01017, Peinf101Scf00442g02020, Peinf101Scf00442g04017, Peinf101Scf00442g05002, Peinf101Scf00442g06012, Peinf101Scf00442g06051, Peinf101Scf00443g24019, Peinf101Scf00445g01005, Peinf101Scf00445g18020, Peinf101Scf00445g23011, Peinf101Scf00452g10021, Peinf101Scf00464g01010, Peinf101Scf00465g01007, Peinf101Scf00465g03022, Peinf101Scf00468g02025, Peinf101Scf00468g06014, Peinf101Scf00469g03011, Peinf101Scf00469g04009, Peinf101Scf00470g03015, Peinf101Scf00471g01038, Peinf101Scf00471g02002, Peinf101Scf00471g03023, Peinf101Scf00471g04002, Peinf101Scf00471g06010,
Peinf101Scf00471g10024, Peinf101Scf00471g15006, Peinf101Scf00475g07017, Peinf101Scf00475g19020, Peinf101Scf00482g08056, Peinf101Scf00482g08067, Peinf101Scf00487g16018, Peinf101Scf00493g00030, Peinf101Scf00494g01008, Peinf101Scf00500g03036, Peinf101Scf00500g07018, Peinf101Scf00500g09023, Peinf101Scf00500g10039, Peinf101Scf00500g13032, Peinf101Scf00500t06001, Peinf101Scf00501g04007, Peinf101Scf00504g14014, Peinf101Scf00506g00001, Peinf101Scf00506g00019, Peinf101Scf00506g01022, Peinf101Scf00506g06026, Peinf101Scf00506g10018, Peinf101Scf00506g16031, Peinf101Scf00512g14003, Peinf101Scf00515g13004,
Peinf101Scf00519g02003, Peinf101Scf00522g03020, Peinf101Scf00528g04002, Peinf101Scf00534g02005, Peinf101Scf00536g01002, Peinf101Scf00536g02005, Peinf101Scf00540g07021, Peinf101Scf00545g01002, Peinf101Scf00545g01034, Peinf101Scf00545g08021, Peinf101Scf00549g04013, Peinf101Scf00551g01002, Peinf101Scf00552g04015, Peinf101Scf00555g02015, Peinf101Scf00556g02009, Peinf101Scf00559g04004, Peinf101Scf00562g05001, Peinf101Scf00564g14008, Peinf101Scf00567g00016, Peinf101Scf00567t03001, Peinf101Scf00567t03002, Peinf101Scf00570g01005, Peinf101Scf00570g04022, Peinf101Scf00571g31012, Peinf101Scf00586g02002,
Peinf101Scf00586g03012, Peinf101Scf00586g11031, Peinf101Scf00590g01011, Peinf101Scf00590g16019, Peinf101Scf00590g39003, Peinf101Scf00594g06010, Peinf101Scf00594g19001, Peinf101Scf00596g01004, Peinf101Scf00596g02003, Peinf101Scf00601g01002, Peinf101Scf00604g00011, Peinf101Scf00606g00004, Peinf101Scf00613g02013, Peinf101Scf00614g02021, Peinf101Scf00614g07009, Peinf101Scf00614g10003, Peinf101Scf00628g00004, Peinf101Scf00633g01022, Peinf101Scf00633g01023, Peinf101Scf00633g06029, Peinf101Scf00633g07040, Peinf101Scf00635g03006, Peinf101Scf00635g04021, Peinf101Scf00635g05007, Peinf101Scf00643g01003,
Peinf101Scf00643g02009, Peinf101Scf00650g08021, Peinf101Scf00650g13047, Peinf101Scf00650g16008, Peinf101Scf00650g16031, Peinf101Scf00650g23045, Peinf101Scf00650g25004, Peinf101Scf00652g02001, Peinf101Scf00652g11014, Peinf101Scf00653g11005, Peinf101Scf00655g04027, Peinf101Scf00657g05024, Peinf101Scf00661g00006, Peinf101Scf00661g01001, Peinf101Scf00661g02041, Peinf101Scf00661t00001, Peinf101Scf00664g01024, Peinf101Scf00665g00006, Peinf101Scf00665g00007, Peinf101Scf00665g00009, Peinf101Scf00665g01035, Peinf101Scf00665g08043, Peinf101Scf00665g15038, Peinf101Scf00665t00001, Peinf101Scf00665t02001,
Peinf101Scf00672g07012, Peinf101Scf00674g02022, Peinf101Scf00674g04010, Peinf101Scf00674g06003, Peinf101Scf00679g12007, Peinf101Scf00680g01002, Peinf101Scf00680g06018, Peinf101Scf00689g02028, Peinf101Scf00692g02009, Peinf101Scf00692g03008, Peinf101Scf00699g01019, Peinf101Scf00702g08001, Peinf101Scf00702g13012, Peinf101Scf00713g03023, Peinf101Scf00716g04003, Peinf101Scf00716g05005, Peinf101Scf00723g04004, Peinf101Scf00723g08017, Peinf101Scf00733g01002, Peinf101Scf00734g05019, Peinf101Scf00735g07002, Peinf101Scf00736g12011, Peinf101Scf00736g22026, Peinf101Scf00736g25017, Peinf101Scf00737g01014,
Peinf101Scf00737g12014, Peinf101Scf00738g02028, Peinf101Scf00740t06001, Peinf101Scf00750g02020, Peinf101Scf00750g03002, Peinf101Scf00750g06034, Peinf101Scf00752g04001, Peinf101Scf00756g00002, Peinf101Scf00756g00008, Peinf101Scf00756g00036, Peinf101Scf00762g00009, Peinf101Scf00762g10004, Peinf101Scf00762g12044, Peinf101Scf00766g05015, Peinf101Scf00774g01001, Peinf101Scf00776g00006, Peinf101Scf00777g02005, Peinf101Scf00777g02027, Peinf101Scf00782g02041, Peinf101Scf00782g11021, Peinf101Scf00782g13002, Peinf101Scf00783g00012, Peinf101Scf00789t06001, Peinf101Scf00791g08002, Peinf101Scf00791g13002,
Peinf101Scf00792g00002, Peinf101Scf00795t03001, Peinf101Scf00796g01031, Peinf101Scf00796t03001, Peinf101Scf00797g12014, Peinf101Scf00807g01002, Peinf101Scf00808g00017, Peinf101Scf00808g00048, Peinf101Scf00809g04001, Peinf101Scf00811g00049, Peinf101Scf00816g03022, Peinf101Scf00832g01013, Peinf101Scf00832g04011, Peinf101Scf00838g06016, Peinf101Scf00847g01006, Peinf101Scf00861g00004, Peinf101Scf00861g03019, Peinf101Scf00861t01001, Peinf101Scf00871g06005, Peinf101Scf00872g07009, Peinf101Scf00872g15056, Peinf101Scf00879g00002, Peinf101Scf00879g04002, Peinf101Scf00879g14013, Peinf101Scf00883g16015,
Peinf101Scf00883g17002, Peinf101Scf00883g17003, Peinf101Scf00887g04013, Peinf101Scf00889g16028, Peinf101Scf00889g19037, Peinf101Scf00892g00006, Peinf101Scf00892t00001, Peinf101Scf00898g05004, Peinf101Scf00901g03004, Peinf101Scf00903g02017, Peinf101Scf00911g01019, Peinf101Scf00914g01017, Peinf101Scf00918g03024, Peinf101Scf00920g01012, Peinf101Scf00923g05002, Peinf101Scf00925g00005, Peinf101Scf00925g15007, Peinf101Scf00925g23007, Peinf101Scf00926g06012, Peinf101Scf00926g08003, Peinf101Scf00926g08025, Peinf101Scf00928g00003, Peinf101Scf00928g07007, Peinf101Scf00928g09018, Peinf101Scf00928t08001,
Peinf101Scf00930g12016, Peinf101Scf00931g05036, Peinf101Scf00931t00001, Peinf101Scf00932g01006, Peinf101Scf00944g01023, Peinf101Scf00947g10018, Peinf101Scf00951g05016, Peinf101Scf00959g05003, Peinf101Scf00959g12012, Peinf101Scf00961g04006, Peinf101Scf00961g06025, Peinf101Scf00962g13028, Peinf101Scf00962g25006, Peinf101Scf00962t21001, Peinf101Scf00966g03003, Peinf101Scf00968g06018, Peinf101Scf00969g01022, Peinf101Scf00969g04016, Peinf101Scf00973g02029, Peinf101Scf00973g03013, Peinf101Scf00978g00005, Peinf101Scf00978g03016, Peinf101Scf00982g08031, Peinf101Scf00983t00001, Peinf101Scf00992g00017,
Peinf101Scf00992g04022, Peinf101Scf00994g05019, Peinf101Scf00998g02002, Peinf101Scf01018g03002, Peinf101Scf01022t07002, Peinf101Scf01024t05001, Peinf101Scf01026g03012, Peinf101Scf01026g10004, Peinf101Scf01035g01033, Peinf101Scf01036g00009, Peinf101Scf01044g02042, Peinf101Scf01044g04036, Peinf101Scf01048g01006, Peinf101Scf01050g01004, Peinf101Scf01065g01051, Peinf101Scf01077g08028, Peinf101Scf01077g13002, Peinf101Scf01078g02015, Peinf101Scf01093g10008, Peinf101Scf01097g02015, Peinf101Scf01105g00010, Peinf101Scf01105g13008, Peinf101Scf01109t05001, Peinf101Scf01118g10008, Peinf101Scf01119g09018,
Peinf101Scf01126g02021, Peinf101Scf01130g00033, Peinf101Scf01139g02014, Peinf101Scf01142g00009, Peinf101Scf01142g01035, Peinf101Scf01142g01038, Peinf101Scf01142g04037, Peinf101Scf01142g07014, Peinf101Scf01142g07042, Peinf101Scf01142g08047, Peinf101Scf01142g08057, Peinf101Scf01151g00015, Peinf101Scf01151g00021, Peinf101Scf01153g10011, Peinf101Scf01161g01003, Peinf101Scf01164g04003, Peinf101Scf01164g04018, Peinf101Scf01164g04022, Peinf101Scf01164g09004, Peinf101Scf01168g03023, Peinf101Scf01168g03024, Peinf101Scf01174g06009, Peinf101Scf01178g05007, Peinf101Scf01179g02026, Peinf101Scf01180g03006,
Peinf101Scf01180g03026, Peinf101Scf01180g05005, Peinf101Scf01180g07042, Peinf101Scf01180g08017, Peinf101Scf01180g09055, Peinf101Scf01186g02008, Peinf101Scf01186g07006, Peinf101Scf01186g07007, Peinf101Scf01187g06002, Peinf101Scf01189g02003, Peinf101Scf01192g03042, Peinf101Scf01192g06009, Peinf101Scf01192g08043, Peinf101Scf01200g10004, Peinf101Scf01208g05015, Peinf101Scf01210g02002, Peinf101Scf01214g03002, Peinf101Scf01218g01016, Peinf101Scf01218g10002, Peinf101Scf01218g10011, Peinf101Scf01218g11012, Peinf101Scf01230g00013, Peinf101Scf01234g02024, Peinf101Scf01236g02013, Peinf101Scf01248g01011,
Peinf101Scf01251g01005, Peinf101Scf01252g01015, Peinf101Scf01254g10016, Peinf101Scf01267g04036, Peinf101Scf01270g02002, Peinf101Scf01270g02010, Peinf101Scf01271g00019, Peinf101Scf01271g04038, Peinf101Scf01271g10021, Peinf101Scf01272g05029, Peinf101Scf01278g08032, Peinf101Scf01279g02013, Peinf101Scf01285g02002, Peinf101Scf01285g05004, Peinf101Scf01292g04013, Peinf101Scf01294g00005, Peinf101Scf01294g07017, Peinf101Scf01294t02001, Peinf101Scf01317g00030, Peinf101Scf01317g11020, Peinf101Scf01317g11033, Peinf101Scf01317g12069, Peinf101Scf01318g00005, Peinf101Scf01326t07001, Peinf101Scf01327g00001,
Peinf101Scf01329g05002, Peinf101Scf01365g00016, Peinf101Scf01376g00007, Peinf101Scf01380g01034, Peinf101Scf01380g04042, Peinf101Scf01380g08046, Peinf101Scf01389g03016, Peinf101Scf01402g01012, Peinf101Scf01436g03015, Peinf101Scf01436g10015, Peinf101Scf01438g00001, Peinf101Scf01452g03026, Peinf101Scf01452g07025, Peinf101Scf01452g08010, Peinf101Scf01468g00016, Peinf101Scf01468g08025, Peinf101Scf01468g08063, Peinf101Scf01468g09037, Peinf101Scf01469g02020, Peinf101Scf01470g00014, Peinf101Scf01475t06001, Peinf101Scf01481g00001, Peinf101Scf01482g02034, Peinf101Scf01482g06020, Peinf101Scf01504g01003,
Peinf101Scf01518g00002, Peinf101Scf01522t00001, Peinf101Scf01533g01006, Peinf101Scf01533g02044, Peinf101Scf01544g00003, Peinf101Scf01550g02018, Peinf101Scf01550g02024, Peinf101Scf01553g04014, Peinf101Scf01556g00005, Peinf101Scf01556g03036, Peinf101Scf01557g00002, Peinf101Scf01563g02012, Peinf101Scf01568g05011, Peinf101Scf01570g00027, Peinf101Scf01574g01001, Peinf101Scf01574g02002, Peinf101Scf01574g05014, Peinf101Scf01575g00012, Peinf101Scf01580g05003, Peinf101Scf01581g00015, Peinf101Scf01614g01044, Peinf101Scf01617g01009, Peinf101Scf01619g00017, Peinf101Scf01631g00022, Peinf101Scf01632g00035,
Peinf101Scf01632g02016, Peinf101Scf01632g06032, Peinf101Scf01633g01027, Peinf101Scf01633g02006, Peinf101Scf01633g08025, Peinf101Scf01633g08026, Peinf101Scf01633g11050, Peinf101Scf01633g11066, Peinf101Scf01645t01001, Peinf101Scf01659g00016, Peinf101Scf01659g02007, Peinf101Scf01666g02008, Peinf101Scf01666g07005, Peinf101Scf01671g01014, Peinf101Scf01671g03019, Peinf101Scf01674g01027, Peinf101Scf01676g02015, Peinf101Scf01701g01013, Peinf101Scf01701g04020, Peinf101Scf01706g01013, Peinf101Scf01724g01002, Peinf101Scf01724g03027, Peinf101Scf01725g00002, Peinf101Scf01734g06012, Peinf101Scf01738g07014,
Peinf101Scf01741g00011, Peinf101Scf01741t00001, Peinf101Scf01748g00023, Peinf101Scf01749g00003, Peinf101Scf01767g01047, Peinf101Scf01770g01007, Peinf101Scf01775g02034, Peinf101Scf01775g09018, Peinf101Scf01775g09030, Peinf101Scf01775g10030, Peinf101Scf01783g00004, Peinf101Scf01786g09012, Peinf101Scf01788g00008, Peinf101Scf01788g01028, Peinf101Scf01794g07012, Peinf101Scf01803g00008, Peinf101Scf01822g07014, Peinf101Scf01853g02023, Peinf101Scf01853g05017, Peinf101Scf01853g07032, Peinf101Scf01862g04034, Peinf101Scf01876g00016, Peinf101Scf01889g00014, Peinf101Scf01889g10038, Peinf101Scf01889g11013,
Peinf101Scf01889g13051, Peinf101Scf01939g00008, Peinf101Scf01941g00014, Peinf101Scf01943g00004, Peinf101Scf01961g01032, Peinf101Scf01969g02014, Peinf101Scf01969g03003, Peinf101Scf01969g03004, Peinf101Scf01969g03010, Peinf101Scf01969g03030, Peinf101Scf01981g00026, Peinf101Scf02008g01035, Peinf101Scf02008g03011, Peinf101Scf02012g00013, Peinf101Scf02016g00005, Peinf101Scf02017g01065, Peinf101Scf02029g00030, Peinf101Scf02029g00031, Peinf101Scf02062g00006, Peinf101Scf02062g00014, Peinf101Scf02107g02068, Peinf101Scf02137g00054, Peinf101Scf02142g00021, Peinf101Scf02148g01004, Peinf101Scf02160g02013,
Peinf101Scf02160g03024, Peinf101Scf02160g05013, Peinf101Scf02171g00010, Peinf101Scf02190g00001, Peinf101Scf02194g01015, Peinf101Scf02196g00023, Peinf101Scf02206g04002, Peinf101Scf02206g04004, Peinf101Scf02234g00019, Peinf101Scf02263g04001, Peinf101Scf02266g00017, Peinf101Scf02272g00045, Peinf101Scf02279g02027, Peinf101Scf02279g03024, Peinf101Scf02292g00004, Peinf101Scf02312g01034, Peinf101Scf02312g03027, Peinf101Scf02316g00012, Peinf101Scf02317g00059, Peinf101Scf02318g00038, Peinf101Scf02318g01046, Peinf101Scf02318g02015, Peinf101Scf02318g04038, Peinf101Scf02326g02039, Peinf101Scf02339g00002,
Peinf101Scf02339g00021, Peinf101Scf02339g10032, Peinf101Scf02347g01023, Peinf101Scf02353g01024, Peinf101Scf02360g01059, Peinf101Scf02361g01008, Peinf101Scf02382g03041, Peinf101Scf02382g03047, Peinf101Scf02382g08035, Peinf101Scf02382t03002, Peinf101Scf02382t05001, Peinf101Scf02424g00001, Peinf101Scf02451g00023, Peinf101Scf02469g00007, Peinf101Scf02486g00010, Peinf101Scf02502g03036, Peinf101Scf02591g00009, Peinf101Scf02612g00004, Peinf101Scf02618g02015, Peinf101Scf02631g04008, Peinf101Scf02652g00070, Peinf101Scf02668g00013, Peinf101Scf02685g01034, Peinf101Scf02707g01029, Peinf101Scf02712g00012,
Peinf101Scf02712g02026, Peinf101Scf02713g00002, Peinf101Scf02713g00036, Peinf101Scf02757g00028, Peinf101Scf02757g03003, Peinf101Scf02789g00002, Peinf101Scf02872g01032, Peinf101Scf02892g00022, Peinf101Scf02898g01014, Peinf101Scf02920g02067, Peinf101Scf02935g00014, Peinf101Scf02936g00010, Peinf101Scf02941g00011, Peinf101Scf02974g01026, Peinf101Scf03005g01024, Peinf101Scf03029g02020, Peinf101Scf03039t05004, Peinf101Scf03147g00016, Peinf101Scf03171g03016, Peinf101Scf03175g00003, Peinf101Scf03187g00011, Peinf101Scf03252g00021, Peinf101Scf03301g00021, Peinf101Scf03307g00025, Peinf101Scf03315g00002,
Peinf101Scf03322g00010, Peinf101Scf03351g00023, Peinf101Scf03446g00004, Peinf101Scf03448g00004, Peinf101Scf03525g00006, Peinf101Scf03525g01003, Peinf101Scf03526g01039, Peinf101Scf03526t03001, Peinf101Scf03559g00016, Peinf101Scf03559g00017, Peinf101Scf03570g00017, Peinf101Scf03604g00025, Peinf101Scf03679g04050, Peinf101Scf03700g00032, Peinf101Scf03701g00021, Peinf101Scf03731g00040, Peinf101Scf03807g00001, Peinf101Scf03850g00018, Peinf101Scf03891g00009, Peinf101Scf03898g00014, Peinf101Scf03920g00004, Peinf101Scf03994g01006, Peinf101Scf04017g01073, Peinf101Scf04072g01008, Peinf101Scf04072t01001,
Peinf101Scf04104g00004, Peinf101Scf04155g01016, Peinf101Scf04304g00015, Peinf101Scf04312g00019, Peinf101Scf04403g00028, Peinf101Scf04403g01009, Peinf101Scf04561g00035, Peinf101Scf04571g00011, Peinf101Scf04695g00006, Peinf101Scf04726g00009, Peinf101Scf04797g00004, Peinf101Scf04863g00016, Peinf101Scf04901g00005, Peinf101Scf05074g00001, Peinf101Scf05095g01048, Peinf101Scf05102g00002, Peinf101Scf05184g00014, Peinf101Scf05251t00001, Peinf101Scf05269g00007, Peinf101Scf05269g00033, Peinf101Scf05495g00042, Peinf101Scf05495g00053, Peinf101Scf06086g00021, Peinf101Scf06213g00003, Peinf101Scf06528g00008,
Peinf101Scf06540g00016, Peinf101Scf06607g00003, Peinf101Scf06607g00023, Peinf101Scf06723g00006, Peinf101Scf06725g00003, Peinf101Scf07121g00002, Peinf101Scf07173g00026, Peinf101Scf07365g00003, Peinf101Scf07642g00004, Peinf101Scf07741g00009, Peinf101Scf07918g00007, Peinf101Scf08094g00003, Peinf101Scf08095g00001, Peinf101Scf08866g00005, Peinf101Scf09139t00002, Peinf101Scf09636g00005, Peinf101Scf09643g00007, Peinf101Scf10366g00015, Peinf101Scf10865g00006, Peinf101Scf10870g00002, Peinf101Scf11093g00006, Peinf101Scf11139g00001, Peinf101Scf12583g00006, Peinf101Scf14022g00001, Peinf101Scf14049g00003,
Peinf101Scf15191g00001, Peinf101Scf15953g00004, Peinf101Scf16664g00002, Peinf101Scf17759g00008, Peinf101Scf18048g00001, Peinf101Scf18493g00002, Peinf101Scf20155t00002, Peinf101Scf20704g00005

Regulon: Peinf101Scf01317g10005 targets
